Organism: Gordonia polyisoprenivorans VH2. Proteins placed by automatic annotation (unreviewed entries).

Member: 3-hydroxyisobutyrate dehydrogenase (EC 1.1.1.31). Genes: GPOL_c37470 (H6N3T6)
  3-hydroxy-2-methylpropanoate + NAD(+) = 2-methyl-3-oxopropanoate + NADH + H(+) [RHEA:17681]

Pathway: L-valine degradation (amino-acid degradation) in Gordonia polyisoprenivorans VH2.
